2494701.30 (emmamglass/ProbioticsAndWomensHealth): Porphyrin and chlorophyll metabolism
Organism: Enterobacter chengduensis
32 reactions and 40 genes.
The model file names no subsystems; reactions are grouped by the subsystem or pathway that their identifiers have in BiGG, VMH, KEGG or MetaCyc, so a group may be only a fragment of its pathway.
Gene identifiers with a prefix, such as eau:DI57_19545, appear to be sequence matches in KEGG and can belong to other species.

1. NADH:cob(III)alamine oxidoreductase, EC 1.16.1.3
   2 Vitamin B12r + 2 H2O + NAD + H+ ⇌ 2 Aquacobalamin + NADH  (cytosol)
   Genes: eau:DI57_19545

2. Ferroxidase, Iron Ii:Oxygen Oxidoreductase, EC 1.16.3.1
   4 Fe2+ + O2 + 4 H+ ⇌ 4 fe3 + 2 H2O  (cytosol)
   Genes: mgy:MGMSRv2__0909 or saci:Sinac_7157 or ern:BFV67_20195 or dvn:HQ394_11640

3. CobT, EC 2.4.2.21
   Dimethylbenzimidazole + Nicotinate ribonucleotide ⇌ Niacin + alpha-Ribazole 5'-phosphate + H+  (cytosol)
   Genes: bpsa:BBU_1201 or bpl:BURPS1106A_1037

4. alpha-ribazole 5-phosphate phosphatase, EC 3.1.3.73
   H2O + alpha-Ribazole 5'-phosphate → alpha-Ribazole + Phosphate  (cytosol)
   Genes: kre:GWK63_00375

5. Precorrin 5 <=> Precorrin 6X, EC 2.1.1.152
   Precorrin 5 + H2O + S-Adenosyl-L-methionine ⇌ Precorrin 6A + S-Adenosyl-homocysteine + Acetate + 2 H+  (cytosol)
   Genes: mbry:B1812_16085

6. Uroporphyrinogen Methyltransferase, EC 2.1.1.107
   UroporphyrinogenIII + 2 S-Adenosyl-L-methionine ⇌ 2 S-Adenosyl-homocysteine + H+ + Precorrin 2  (cytosol)
   Genes: echg:FY206_19555 or mcun:NCTC10297_01190 or echg:FY206_22700 or echg:FY206_23595

7. S-Adenosyl-L-Methionine:Cobalt-Precorrin-5B (C1)-Methyltransferase, EC 2.1.1.195
   Cobalt-precorrin 5B + S-Adenosyl-L-methionine ⇌ Cobalt-precorrin 6 + S-Adenosyl-homocysteine + H+  (cytosol)
   Genes: fpa:FPR_29210 or fpra:CG447_11805 or pth:PTH_0951

8. S-Adenosyl-L-methionine:uroporphyrin-III C-methyltransferase, EC 1.3.1.76
   Precorrin 2 + NAD ⇌ Sirohydrochlorin + NADH + 2 H+  (cytosol)
   Genes: echg:FY206_19555 or mcun:NCTC10297_01190 or echg:FY206_22700

9. Sirohydrochlorin Ferrochelatase, EC 4.99.1.4
   Sirohydrochlorin + Fe2+ ⇌ Siroheme + 2 H+  (cytosol)
   Genes: echg:FY206_19555 or mcun:NCTC10297_01190 or echg:FY206_22700

10. Anaerobic Cobalt Chelatase, EC 4.99.1.3
   Co2+ + Sirohydrochlorin ⇌ Cobalt-precorrin 2 + 2 H+  (cytosol)
   Genes: kal:KALB_1452

11. RXN-10642, EC 4.1.1.37
   UroporphyrinogenI + 4 H+ → CoproporphyrinogenI + 4 CO2  (cytosol)
   Genes: echg:FY206_01210

12. ATP:cobinamide Cobeta-adenosyltransferase, EC 2.5.1.17
   Cobinamide + ATP ⇌ Triphosphate + Adenosyl cobinamide  (cytosol)
   Genes: tto:Thethe_02117 or echg:FY206_13680 or ecln:ECNIH4_18120

13. ATP:cob(I)yrinic acid-a,c-diamide Cobeta-adenosyltransferase, EC 2.5.1.17
   Cob(I)yrinate diamide + ATP ⇌ Adenosyl cobyrinate diamide + Triphosphate  (cytosol)
   Genes: tto:Thethe_02117 or echg:FY206_13680 or ecln:ECNIH4_18120

14. Atp:Cob(I)Alamin Co-Beta-Adenosyltransferase, EC 2.5.1.17
   Cbl + ATP ⇌ Calomide + Triphosphate  (cytosol)
   Genes: tto:Thethe_02117 or echg:FY206_13680 or ecln:ECNIH4_18120

15. rxn04413, EC 2.7.1.156
   GTP + Adenosyl cobinamide ⇌ Adenosyl cobinamide phosphate + GDP + H+  (cytosol)
   Genes: rer:RER_53580

16. Adenosyl cobinamide phosphate guanyltransferase, EC 2.7.7.62
   GTP + Adenosyl cobinamide phosphate ⇌ Adenosylcobinamide-GDP + PPi  (cytosol)
   Genes: rer:RER_53580

17. Adenosyl cobinamide kinase, EC 2.7.1.156
   Adenosyl cobinamide + ATP ⇌ Adenosyl cobinamide phosphate + ADP + H+  (cytosol)
   Genes: rer:RER_53580

18. Adenosylcobinamide-Phosphate Synthase, EC 6.3.1.10
   (R)-1-Aminopropan-2-yl phosphate + Adenosylcobyric acid + ATP ⇌ ADP + Phosphate + H+ + Adenosyl cobinamide phosphate  (cytosol)
   Genes: cpau:EHF44_10090 or thv:ADU37_CDS17790

19. adenosylcobyric acid:(R)-1-aminopropan-2-ol ligase (ADP-forming), EC 6.3.1.10
   1-Aminopropan-2-ol + ATP + Adenosylcobyric acid ⇌ ADP + Phosphate + H+ + Adenosyl cobinamide  (cytosol)
   Genes: cpau:EHF44_10090 or thv:ADU37_CDS17790

20. (S)-4-Amino-5-oxopentanoate 4,5-aminomutase, EC 5.4.3.8
   L-Glutamate1-semialdehyde ⇌ 5-Aminolevulinate  (cytosol)
   Genes: echg:FY206_04670 or nbr:O3I_016765

21. 5-Aminolevulinate hydro-lyase(adding 5-aminolevulinate and, EC 4.2.1.24
   2 5-Aminolevulinate → 2 H2O + H+ + Porphobilinogen  (cytosol)
   Genes: echg:FY206_05950 or brad:BF49_6537

22. (4-[2-carboxyethyl]-3-[carboxymethyl]pyrrol-2-yl)methyltransferase (hydrolysing), EC 2.5.1.61, 4.3.1.8
   4 Porphobilinogen + H2O → Hydroxymethylbilane + 4 NH3  (cytosol)
   Genes: eau:DI57_19380

23. Hydroxymethylbilane hydro-lyase(cyclizing), EC 4.2.1.75
   Hydroxymethylbilane ⇌ H2O + UroporphyrinogenIII  (cytosol)
   Genes: echg:FY206_23590

24. Uroporphyrinogen Iii Decarboxylase, EC 4.1.1.37
   4 H+ + UroporphyrinogenIII → 4 CO2 + CoproporphyrinogenIII  (cytosol)
   Genes: echg:FY206_01210

25. Coproporphyrinogen-Iii:S-Adenosyl-L-Methionine Oxidoreductase(Decarboxylating), EC 1.3.98.3, 1.3.99.22
   CoproporphyrinogenIII + 2 S-Adenosyl-L-methionine ⇌ ProtoporphyrinogenIX + 2 5'-Deoxyadenosine + 2 CO2 + 2 L-Methionine  (cytosol)
   Genes: dmt:DESME_10785 or bhan:CGC63_04135 or echg:FY206_24335

26. Protoporphyrinogen Oxidase (Ppox), EC 1.3.3.4
   3 O2 + 2 ProtoporphyrinogenIX ⇌ 2 Protoporphyrin + 6 H2O  (cytosol)
   Genes: noy:EXE57_07845

27. FCLT, EC 4.99.1.1
   Protoporphyrin + Fe2+ ⇌ Heme + 2 H+  (cytosol)
   Genes: echg:FY206_06540

28. Heme O Biosynthesis, EC 2.5.1.-
   Heme + Farnesyldiphosphate + H2O ⇌ hemeO + PPi + H+  (cytosol)
   Genes: enc:ECL_01185

29. protoporphyrinogen IX:menaquinone oxidoreductase, EC 1.3.5.3
   ProtoporphyrinogenIX + 3 mql7 ⇌ Protoporphyrin + 3 Menaquinol  (cytosol)
   Genes: echg:FY206_23385

30. Magnesium-protoporphyrin IX chelatase, EC 6.6.1.1
   Mg + H2O + ATP + Protoporphyrin ⇌ Mg-protoporphyrin IX + ADP + Phosphate + 3 H+  (cytosol)
   Genes: nno:NONO_c55210

31. Coproporphyrinogen Iii Oxidase, EC 1.3.3.3
   O2 + 2 H+ + CoproporphyrinogenIII → 2 H2O + 2 CO2 + ProtoporphyrinogenIX  (cytosol)
   Genes: echg:FY206_17890

32. Bilirubin:oxygen oxidoreductase, EC 1.3.3.5
   2 Bilirubin + O2 → 2 Biliverdin + 2 H2O  (cytosol)
   Genes: pue:FV140_01735

Genes: eau:DI57_19545, enc:ECL_01185, eau:DI57_19380, mgy:MGMSRv2__0909, saci:Sinac_7157, ern:BFV67_20195, dvn:HQ394_11640, echg:FY206_19555, mcun:NCTC10297_01190, echg:FY206_22700, echg:FY206_23595, bpsa:BBU_1201, bpl:BURPS1106A_1037, dmt:DESME_10785, bhan:CGC63_04135, echg:FY206_24335, noy:EXE57_07845, mbry:B1812_16085, echg:FY206_01210, echg:FY206_05950, brad:BF49_6537, echg:FY206_06540, kal:KALB_1452, tto:Thethe_02117, echg:FY206_13680, ecln:ECNIH4_18120, echg:FY206_04670, nbr:O3I_016765, echg:FY206_23385, rer:RER_53580, cpau:EHF44_10090, thv:ADU37_CDS17790, fpa:FPR_29210, fpra:CG447_11805, pth:PTH_0951, echg:FY206_17890, echg:FY206_23590, kre:GWK63_00375, nno:NONO_c55210, pue:FV140_01735